L-proline biosynthesis in Erysipelothrix inopinata

Class: Amino-acid biosynthesis. Proteins placed by automatic annotation (unreviewed entries).

Sub-pathway: L-glutamate 5-semialdehyde from L-glutamate
Step 1 of 2: glutamate 5-kinase (EC 2.7.2.11). Genes: proB (H9L01_03145, A0A7G9S0K3)
  L-glutamate + ATP = L-glutamyl 5-phosphate + ADP [RHEA:14877]
Step 2 of 2: glutamate-5-semialdehyde dehydrogenase (EC 1.2.1.41). Genes: proA (H9L01_03150, A0A7G9S0K4)
  L-glutamate 5-semialdehyde + phosphate + NADP(+) = L-glutamyl 5-phosphate + NADPH + H(+) [RHEA:19541]

Sub-pathway: L-proline from L-glutamate 5-semialdehyde
Step 1 of 1: pyrroline-5-carboxylate reductase (EC 1.5.1.2). Genes: proC (H9L01_03170, A0A7G9S0K8)
  L-proline + NADP(+) = (S)-1-pyrroline-5-carboxylate + NADPH + 2 H(+) [RHEA:14109]
  L-proline + NAD(+) = (S)-1-pyrroline-5-carboxylate + NADH + 2 H(+) [RHEA:14105]
